CDP-diacylglycerol biosynthesis in Legionella sainthelensi

Class: Phospholipid metabolism. Proteins placed by automatic annotation (unreviewed entries).

Sub-pathway: CDP-diacylglycerol from sn-glycerol 3-phosphate
Step 3 of 3: phosphatidate cytidylyltransferase (EC 2.7.7.41). Genes: CAB17_00260 (A0A2H5FGJ1)
  a 1,2-diacyl-sn-glycero-3-phosphate + CTP + H(+) = a CDP-1,2-diacyl-sn-glycerol + diphosphate [RHEA:16229]
